Transport, Outer Membrane in Acidomonas methanolica NBRC 104435 MB58
Subsystem of EMBL GEMs Acidomonas methanolica NBRC 104435 MB58, a genome-scale metabolic model of Acidomonas methanolica NBRC 104435 MB58. It holds 15 reactions and 8 genes.
The model file names no subsystems; reactions are grouped by the subsystem or pathway that their identifiers have in BiGG, VMH, KEGG or MetaCyc, so a group may be only a fragment of its pathway.

reaction | equation | compartment | EC | gene rule | PMID
3,4DHBZt2 | 3,4-Dihydroxybenzoate [extracellular space] ⇌ 3,4-Dihydroxybenzoate [periplasm] | several | - | - | -
Arsenate transporter (extracellular to periplasm) | Arsenate [extracellular space] ⇌ Arsenate [periplasm] | several | - | WP_042055464.1 or WP_042057016.1 | -
Fe-enterobactin transport via ton system (extracellular) | Fe-enterobactin [extracellular space] + H+ [periplasm] → H+ [cytosol] + Fe-enterobactin [periplasm] | several | - | - | -
Guanine transport via diffusion (extracellular to periplasm) | Guanine [extracellular space] ⇌ Guanine [periplasm] | several | - | WP_042055464.1 or WP_042057016.1 | -
4-hydroxyphenylacetate transport via diffusion (extracellular to periplasm) | 4-Hydroxyphenylacetate [extracellular space] ⇌ 4-Hydroxyphenylacetate [periplasm] | several | - | WP_042057915.1 | -
KDO(2)-lipid IV A transport via vector (periplasm to extracellular) | KDO(2)-lipid IV(A) [periplasm] → KDO(2)-lipid IV(A) [extracellular space] | several | - | - | -
Octadecanoate transport via facilitated irreversible diffusion (extracellular to periplasm) | Octadecanoate (n-C18:0) [extracellular space] → Octadecanoate (n-C18:0) [periplasm] | several | - | WP_042056580.1 | -
Octadecenoate (n-C18:1) transport via facilitated irreversible diffusion (extracellular to periplasm) | Octadecenoate (n-C18:1) [extracellular space] → Octadecenoate (n-C18:1) [periplasm] | several | - | WP_042056580.1 | -
Oxalate:Formate antiporter (extracellular to periplasm) | Oxalate [extracellular space] ⇌ Oxalate [periplasm] | several | - | WP_042055464.1 or WP_042057016.1 | -
Toluene  outer membrane porin transport | Toluene [extracellular space] ⇌ Toluene [periplasm] | several | - | WP_042055464.1 or WP_042057016.1 | -
Vanillate transport via diffusion  extracellular to periplasm | Vanillate [extracellular space] ⇌ Vanillate [periplasm] | several | - | - | -
Novobiocin transport via diffusion (extracellular to periplasm) | Novobiocin [extracellular space] ⇌ Novobiocin [periplasm] | several | - | none (spontaneous) | -
Novobiocin transport via TolC system | H+ [periplasm] + Novobiocin [periplasm] → H+ [cytosol] + Novobiocin [extracellular space] | several | - | (WP_042057256.1 and WP_042057857.1 and WP_081797862.1) or (WP_042057857.1 and WP_042061380.1 and WP_081797862.1) | -
Rifampin transport via diffusion (extracellular to periplasm) | Rifampin [extracellular space] ⇌ Rifampin [periplasm] | several | - | none (spontaneous) | -
Rifampin transport via TolC system | H+ [periplasm] + Rifampin [periplasm] → H+ [cytosol] + Rifampin [extracellular space] | several | - | (WP_042057256.1 and WP_042057857.1 and WP_081797862.1) or (WP_042057857.1 and WP_042061380.1 and WP_081797862.1) | -